One subsystem of Minicystis-rosea (paromita98/RECONSTRUCTION-OF-GENOME-SCALE-METABOLIC-MODEL), a genome-scale metabolic model of Minicystis rosea: 14 reactions and 11 genes.

1. glutamate racemase, EC 5.1.1.3
   L-Glutamate ⇌ D-Glutamate  (cytosol)
   Genes: NZ_CP016211_1_7675709_7674918
   KEGG R00260; MetaNetX MNXR100288

2. UDP-N-acetylmuramoyl-L-alanine:D-glutamate ligase(ADP-forming), EC 6.3.2.9
   ATP + D-Glutamate + UDP-N-acetylmuramoyl-L-alanine → H+ + ADP + Phosphate + UDP-N-acetylmuramoyl-L-alanyl-D-glutamate  (cytosol)
   Genes: NZ_CP016211_1_390735_389416
   KEGG R02783; MetaNetX MNXR105038

3. UDP-N-acetylmuramoyl-L-alanyl-D-glutamate:(L)-meso-2,6-diaminoheptanedioate gamma-ligase (ADP-forming), EC 6.3.2.13
   ATP + meso-2,6-Diaminopimelate + UDP-N-acetylmuramoyl-L-alanyl-D-glutamate → H+ + ADP + Phosphate + UDP-N-acetylmuramoyl-L-alanyl-D-gamma-glutamyl-meso-2-6-diaminopimelate  (cytosol)
   Genes: NZ_CP016211_1_394792_393353 or NZ_CP016211_1_5548191_5547028
   KEGG R02788; MetaNetX MNXR107722

4. UDP-N-acetylmuramoyl-L-alanyl-D-glutamyl-meso-2,6-diaminoheptanedioate:D-alanyl-D-alanine ligase(ADP-forming), EC 6.3.2.10
   ATP + Ala-Ala + UDP-N-acetylmuramoyl-L-alanyl-D-gamma-glutamyl-meso-2-6-diaminopimelate → H+ + ADP + Phosphate + UDP-N-acetylmuramoyl-L-alanyl-D-glutamyl-6-carboxy-L-lysyl-D-alanyl- D-alanine  (cytosol)
   KEGG R04617; MetaNetX MNXR109004

5. UDP-N-acetylmuramoyl-L-alanyl-gamma-D-glutamyl-meso-2,6-diaminopimeloyl-D-alanyl-D-alanine:undecaprenyl-phosphate phospho-N-acetylmuramoyl-pentapeptide-transferase, EC 2.7.8.13
   UDP-N-acetylmuramoyl-L-alanyl-D-glutamyl-6-carboxy-L-lysyl-D-alanyl- D-alanine + Undecaprenylphosphate ⇌ UMP + Undecaprenyl-diphospho-N-acetylmuramoyl-L-alanyl-D-glutamyl-meso-2-6-diaminopimeloyl-D-alanyl-D-alanine  (cytosol)
   Genes: NZ_CP016211_1_391869_390742

6. UDPMurAc(oyl-L-Ala-D-gamma-Glu-L-Lys-D-Ala-D-Ala):undecaprenyl-phosphate phospho-N-acetylmuramoyl-pentapeptide-transferase, EC 2.7.8.13
   Undecaprenylphosphate + UDPMurAc(oyl-L-Ala-D-gamma-Glu-L-Lys-D-Ala-D-Ala) ⇌ UMP + MurAc(oyl-L-Ala-D-gamma-Glu-L-Lys-D-Ala-D-Ala)-diphospho- undecaprenol  (cytosol)
   Genes: NZ_CP016211_1_391869_390742

7. UDP-N-acetyl-D-glucosamine:N-acetyl-alpha-D-muramyl(oyl-L-Ala-gamma-D-Glu-L-Lys-D-Ala-D-Ala)-diphosphoundecaprenol 4-beta-N-acetylglucosaminlytransferase, EC 2.4.1.227
   UDP-N-acetylglucosamine + MurAc(oyl-L-Ala-D-gamma-Glu-L-Lys-D-Ala-D-Ala)-diphospho- undecaprenol ⇌ UDP + Undecaprenyl-diphospho-N-acetylmuramoyl-(N-acetylglucosamine)-L-alanyl-gamma-D-glutamyl-L-lysyl-D-alanyl-D-alanine  (cytosol)
   Genes: NZ_CP016211_1_388037_386976
   KEGG R05662, R06173; MetaNetX MNXR105036

8. UDP-N-acetyl-D-glucosamine:undecaprenyl-diphospho-N-acetylmuramoyl-L-alanyl-gamma-D-glutamyl-meso-2,6-diaminopimeloyl-D-alanyl-D-alanine 4-beta-N-acetylglucosaminlytransferase, EC 2.4.1.227
   UDP-N-acetylglucosamine + Undecaprenyl-diphospho-N-acetylmuramoyl-L-alanyl-D-glutamyl-meso-2-6-diaminopimeloyl-D-alanyl-D-alanine ⇌ UDP + Undecaprenyl-diphospho-N-acetylmuramoyl--N-acetylglucosamine-L-ala-D-glu-meso-2-6-diaminopimeloyl-D-ala-D-ala  (cytosol)
   Genes: NZ_CP016211_1_388037_386976

9. Phosphoenolpyruvate:UDP-N-acetyl-D-glucosamine 1-carboxyvinyl-transferase, EC 2.5.1.7
   Phosphoenolpyruvate + UDP-N-acetylglucosamine → Phosphate + UDP-N-acetylglucosamine enolpyruvate  (cytosol)
   Genes: NZ_CP016211_1_9747947_9749215
   KEGG R00660; MetaNetX MNXR105032

10. UDP-N-acetylmuramate:NADP+ oxidoreductase, EC 1.3.1.98, 1.1.1.158
   H+ + NADH + UDP-N-acetylglucosamine enolpyruvate → NAD + UDP-MurNAc  (cytosol)
   Genes: NZ_CP016211_1_11002269_11003297
   MetaNetX MNXR108012

11. UDP-N-acetylmuramate:L-alanine ligase (ADP-forming), EC 6.3.2.8
   ATP + L-Alanine + UDP-MurNAc → H+ + ADP + Phosphate + UDP-N-acetylmuramoyl-L-alanine  (cytosol)
   Genes: NZ_CP016211_1_386928_385561
   MetaNetX MNXR105039

12. UDP-N-acetylmuramate:NADP+ oxidoreductase, EC 1.3.1.98, 1.1.1.158
   H+ + NADPH + UDP-N-acetylglucosamine enolpyruvate → NADP + UDP-MurNAc  (cytosol)
   Genes: NZ_CP016211_1_11002269_11003297
   MetaNetX MNXR105041

13. D-AlanineD-Alanine ligase (ADP-forming), EC 6.3.2.4
   ATP + 2 D-Alanine → H+ + ADP + Phosphate + Ala-Ala  (cytosol)
   Genes: NZ_CP016211_1_11068045_11066945 or NZ_CP016211_1_14477427_14478356
   KEGG R01150; MetaNetX MNXR95678

14. UDP-N-acetylmuramoyl-L-alanyl-D-glutamyl-L-lysine:alanyl-D-alanine ligase (ADP-forming), EC 6.3.2.10
   ATP + Ala-Ala + UDP-N-acetylmuramoyl-L-alanyl-D-glutamyl-L-lysine → H+ + ADP + Phosphate + UDP-N-acetylmuramoyl-L-alanyl-D-glutamyl-L-lysyl-D-alanyl-D-alanine  (cytosol)

Subsystem: PEPTIDOGLYCANSYN-PWY2